Betaine biosynthesis via choline pathway in Roseobacter cerasinus

Class: Amine and polyamine biosynthesis. Proteins placed by automatic annotation (unreviewed entries).

Sub-pathway: betaine aldehyde from choline (cytochrome c reductase route)
Step 1 of 1: choline dehydrogenase (EC 1.1.99.1). Genes: betA (So717_02190, A0A640VQI2)
  choline + A = betaine aldehyde + AH2 [RHEA:17433]

Not placed at a step:
Other members. Genes: betI (So717_02220, A0A640VK64)
